MapMan bin: Cell cycle organisation > organelle division > plastid division > peptidoglycan system > peptidoglycan cross-linking > bifunctional transglycosylase and transpeptidase (PBP)
Species: Chara braunii
Database: MapMan bin assignment (PLAZA 5.0)
Identifier: 13.6.1.8.4.1
Parent bin: Cell cycle organisation > organelle division > plastid division > peptidoglycan system > peptidoglycan cross-linking

Genes assigned to this bin (1):
- CBR_g66722
